TRNA-queuosine biosynthesis in Shigella sonnei Ss046

Class: tRNA modification. Proteins placed by automatic annotation (unreviewed entries).

Member: epoxyqueuosine reductase (EC 1.17.99.6). Genes: yjeS (SSON_4352, Q3YUH7), queH (SSON_0721, Q3Z441)
  epoxyqueuosine(34) in tRNA + AH2 = queuosine(34) in tRNA + A + H2O [RHEA:32159]
